Organism: Amborella trichopoda
Source: PlantRegMap (part 1 of 2)
Method: promoter scan with the factor's binding motif, no further support

Genes with the motif in their promoter (1105):
evm_27.TU.AmTr_v1.0_scaffold00001.109, evm_27.TU.AmTr_v1.0_scaffold00001.11, evm_27.TU.AmTr_v1.0_scaffold00001.112, evm_27.TU.AmTr_v1.0_scaffold00001.122, evm_27.TU.AmTr_v1.0_scaffold00001.132, evm_27.TU.AmTr_v1.0_scaffold00001.156, evm_27.TU.AmTr_v1.0_scaffold00001.158, evm_27.TU.AmTr_v1.0_scaffold00001.167, evm_27.TU.AmTr_v1.0_scaffold00001.188, evm_27.TU.AmTr_v1.0_scaffold00001.199, evm_27.TU.AmTr_v1.0_scaffold00001.233, evm_27.TU.AmTr_v1.0_scaffold00001.240, evm_27.TU.AmTr_v1.0_scaffold00001.244, evm_27.TU.AmTr_v1.0_scaffold00001.246, evm_27.TU.AmTr_v1.0_scaffold00001.249, evm_27.TU.AmTr_v1.0_scaffold00001.266, evm_27.TU.AmTr_v1.0_scaffold00001.267, evm_27.TU.AmTr_v1.0_scaffold00001.273, evm_27.TU.AmTr_v1.0_scaffold00001.274, evm_27.TU.AmTr_v1.0_scaffold00001.278, evm_27.TU.AmTr_v1.0_scaffold00001.282, evm_27.TU.AmTr_v1.0_scaffold00001.289, evm_27.TU.AmTr_v1.0_scaffold00001.313, evm_27.TU.AmTr_v1.0_scaffold00001.329, evm_27.TU.AmTr_v1.0_scaffold00001.36,
evm_27.TU.AmTr_v1.0_scaffold00001.367, evm_27.TU.AmTr_v1.0_scaffold00001.384, evm_27.TU.AmTr_v1.0_scaffold00001.385, evm_27.TU.AmTr_v1.0_scaffold00001.388, evm_27.TU.AmTr_v1.0_scaffold00001.399, evm_27.TU.AmTr_v1.0_scaffold00001.43, evm_27.TU.AmTr_v1.0_scaffold00001.432, evm_27.TU.AmTr_v1.0_scaffold00001.436, evm_27.TU.AmTr_v1.0_scaffold00001.437, evm_27.TU.AmTr_v1.0_scaffold00001.439, evm_27.TU.AmTr_v1.0_scaffold00001.44, evm_27.TU.AmTr_v1.0_scaffold00001.452, evm_27.TU.AmTr_v1.0_scaffold00001.464, evm_27.TU.AmTr_v1.0_scaffold00001.475, evm_27.TU.AmTr_v1.0_scaffold00001.478, evm_27.TU.AmTr_v1.0_scaffold00001.479, evm_27.TU.AmTr_v1.0_scaffold00001.493, evm_27.TU.AmTr_v1.0_scaffold00001.525, evm_27.TU.AmTr_v1.0_scaffold00001.527, evm_27.TU.AmTr_v1.0_scaffold00001.564, evm_27.TU.AmTr_v1.0_scaffold00001.565, evm_27.TU.AmTr_v1.0_scaffold00001.566, evm_27.TU.AmTr_v1.0_scaffold00001.82, evm_27.TU.AmTr_v1.0_scaffold00002.129, evm_27.TU.AmTr_v1.0_scaffold00002.137,
evm_27.TU.AmTr_v1.0_scaffold00002.149, evm_27.TU.AmTr_v1.0_scaffold00002.172, evm_27.TU.AmTr_v1.0_scaffold00002.177, evm_27.TU.AmTr_v1.0_scaffold00002.197, evm_27.TU.AmTr_v1.0_scaffold00002.210, evm_27.TU.AmTr_v1.0_scaffold00002.224, evm_27.TU.AmTr_v1.0_scaffold00002.230, evm_27.TU.AmTr_v1.0_scaffold00002.25, evm_27.TU.AmTr_v1.0_scaffold00002.253, evm_27.TU.AmTr_v1.0_scaffold00002.257, evm_27.TU.AmTr_v1.0_scaffold00002.26, evm_27.TU.AmTr_v1.0_scaffold00002.275, evm_27.TU.AmTr_v1.0_scaffold00002.276, evm_27.TU.AmTr_v1.0_scaffold00002.280, evm_27.TU.AmTr_v1.0_scaffold00002.290, evm_27.TU.AmTr_v1.0_scaffold00002.298, evm_27.TU.AmTr_v1.0_scaffold00002.299, evm_27.TU.AmTr_v1.0_scaffold00002.309, evm_27.TU.AmTr_v1.0_scaffold00002.327, evm_27.TU.AmTr_v1.0_scaffold00002.355, evm_27.TU.AmTr_v1.0_scaffold00002.379, evm_27.TU.AmTr_v1.0_scaffold00002.4, evm_27.TU.AmTr_v1.0_scaffold00002.409, evm_27.TU.AmTr_v1.0_scaffold00002.410, evm_27.TU.AmTr_v1.0_scaffold00002.411,
evm_27.TU.AmTr_v1.0_scaffold00002.418, evm_27.TU.AmTr_v1.0_scaffold00002.422, evm_27.TU.AmTr_v1.0_scaffold00002.423, evm_27.TU.AmTr_v1.0_scaffold00002.450, evm_27.TU.AmTr_v1.0_scaffold00002.509, evm_27.TU.AmTr_v1.0_scaffold00002.533, evm_27.TU.AmTr_v1.0_scaffold00002.536, evm_27.TU.AmTr_v1.0_scaffold00002.539, evm_27.TU.AmTr_v1.0_scaffold00002.561, evm_27.TU.AmTr_v1.0_scaffold00002.590, evm_27.TU.AmTr_v1.0_scaffold00002.630, evm_27.TU.AmTr_v1.0_scaffold00002.8, evm_27.TU.AmTr_v1.0_scaffold00003.133, evm_27.TU.AmTr_v1.0_scaffold00003.169, evm_27.TU.AmTr_v1.0_scaffold00003.171, evm_27.TU.AmTr_v1.0_scaffold00003.175, evm_27.TU.AmTr_v1.0_scaffold00003.195, evm_27.TU.AmTr_v1.0_scaffold00003.201, evm_27.TU.AmTr_v1.0_scaffold00003.332, evm_27.TU.AmTr_v1.0_scaffold00003.335, evm_27.TU.AmTr_v1.0_scaffold00003.363, evm_27.TU.AmTr_v1.0_scaffold00003.430, evm_27.TU.AmTr_v1.0_scaffold00003.81, evm_27.TU.AmTr_v1.0_scaffold00004.115, evm_27.TU.AmTr_v1.0_scaffold00004.150,
evm_27.TU.AmTr_v1.0_scaffold00004.180, evm_27.TU.AmTr_v1.0_scaffold00004.194, evm_27.TU.AmTr_v1.0_scaffold00004.199, evm_27.TU.AmTr_v1.0_scaffold00004.201, evm_27.TU.AmTr_v1.0_scaffold00004.212, evm_27.TU.AmTr_v1.0_scaffold00004.221, evm_27.TU.AmTr_v1.0_scaffold00004.24, evm_27.TU.AmTr_v1.0_scaffold00004.245, evm_27.TU.AmTr_v1.0_scaffold00004.264, evm_27.TU.AmTr_v1.0_scaffold00004.266, evm_27.TU.AmTr_v1.0_scaffold00004.42, evm_27.TU.AmTr_v1.0_scaffold00004.58, evm_27.TU.AmTr_v1.0_scaffold00004.82, evm_27.TU.AmTr_v1.0_scaffold00005.133, evm_27.TU.AmTr_v1.0_scaffold00005.167, evm_27.TU.AmTr_v1.0_scaffold00005.181, evm_27.TU.AmTr_v1.0_scaffold00005.182, evm_27.TU.AmTr_v1.0_scaffold00005.212, evm_27.TU.AmTr_v1.0_scaffold00005.214, evm_27.TU.AmTr_v1.0_scaffold00005.215, evm_27.TU.AmTr_v1.0_scaffold00005.25, evm_27.TU.AmTr_v1.0_scaffold00005.26, evm_27.TU.AmTr_v1.0_scaffold00005.56, evm_27.TU.AmTr_v1.0_scaffold00005.80, evm_27.TU.AmTr_v1.0_scaffold00005.84,
evm_27.TU.AmTr_v1.0_scaffold00006.102, evm_27.TU.AmTr_v1.0_scaffold00006.103, evm_27.TU.AmTr_v1.0_scaffold00006.134, evm_27.TU.AmTr_v1.0_scaffold00006.154, evm_27.TU.AmTr_v1.0_scaffold00006.16, evm_27.TU.AmTr_v1.0_scaffold00006.17, evm_27.TU.AmTr_v1.0_scaffold00006.19, evm_27.TU.AmTr_v1.0_scaffold00006.24, evm_27.TU.AmTr_v1.0_scaffold00006.270, evm_27.TU.AmTr_v1.0_scaffold00006.288, evm_27.TU.AmTr_v1.0_scaffold00006.30, evm_27.TU.AmTr_v1.0_scaffold00006.322, evm_27.TU.AmTr_v1.0_scaffold00006.39, evm_27.TU.AmTr_v1.0_scaffold00006.59, evm_27.TU.AmTr_v1.0_scaffold00006.84, evm_27.TU.AmTr_v1.0_scaffold00007.12, evm_27.TU.AmTr_v1.0_scaffold00007.193, evm_27.TU.AmTr_v1.0_scaffold00007.215, evm_27.TU.AmTr_v1.0_scaffold00007.239, evm_27.TU.AmTr_v1.0_scaffold00007.24, evm_27.TU.AmTr_v1.0_scaffold00007.246, evm_27.TU.AmTr_v1.0_scaffold00007.258, evm_27.TU.AmTr_v1.0_scaffold00007.27, evm_27.TU.AmTr_v1.0_scaffold00007.300, evm_27.TU.AmTr_v1.0_scaffold00007.310,
evm_27.TU.AmTr_v1.0_scaffold00007.32, evm_27.TU.AmTr_v1.0_scaffold00007.336, evm_27.TU.AmTr_v1.0_scaffold00007.362, evm_27.TU.AmTr_v1.0_scaffold00007.367, evm_27.TU.AmTr_v1.0_scaffold00007.372, evm_27.TU.AmTr_v1.0_scaffold00007.38, evm_27.TU.AmTr_v1.0_scaffold00007.48, evm_27.TU.AmTr_v1.0_scaffold00007.74, evm_27.TU.AmTr_v1.0_scaffold00007.82, evm_27.TU.AmTr_v1.0_scaffold00008.104, evm_27.TU.AmTr_v1.0_scaffold00008.109, evm_27.TU.AmTr_v1.0_scaffold00008.133, evm_27.TU.AmTr_v1.0_scaffold00008.138, evm_27.TU.AmTr_v1.0_scaffold00008.14, evm_27.TU.AmTr_v1.0_scaffold00008.149, evm_27.TU.AmTr_v1.0_scaffold00008.151, evm_27.TU.AmTr_v1.0_scaffold00008.178, evm_27.TU.AmTr_v1.0_scaffold00008.195, evm_27.TU.AmTr_v1.0_scaffold00008.198, evm_27.TU.AmTr_v1.0_scaffold00008.207, evm_27.TU.AmTr_v1.0_scaffold00008.209, evm_27.TU.AmTr_v1.0_scaffold00008.210, evm_27.TU.AmTr_v1.0_scaffold00008.219, evm_27.TU.AmTr_v1.0_scaffold00008.22, evm_27.TU.AmTr_v1.0_scaffold00008.240,
evm_27.TU.AmTr_v1.0_scaffold00008.26, evm_27.TU.AmTr_v1.0_scaffold00008.67, evm_27.TU.AmTr_v1.0_scaffold00008.84, evm_27.TU.AmTr_v1.0_scaffold00008.93, evm_27.TU.AmTr_v1.0_scaffold00009.120, evm_27.TU.AmTr_v1.0_scaffold00009.205, evm_27.TU.AmTr_v1.0_scaffold00009.288, evm_27.TU.AmTr_v1.0_scaffold00009.295, evm_27.TU.AmTr_v1.0_scaffold00009.372, evm_27.TU.AmTr_v1.0_scaffold00009.422, evm_27.TU.AmTr_v1.0_scaffold00009.427, evm_27.TU.AmTr_v1.0_scaffold00009.43, evm_27.TU.AmTr_v1.0_scaffold00009.92, evm_27.TU.AmTr_v1.0_scaffold00010.105, evm_27.TU.AmTr_v1.0_scaffold00010.109, evm_27.TU.AmTr_v1.0_scaffold00010.123, evm_27.TU.AmTr_v1.0_scaffold00010.142, evm_27.TU.AmTr_v1.0_scaffold00010.151, evm_27.TU.AmTr_v1.0_scaffold00010.170, evm_27.TU.AmTr_v1.0_scaffold00010.198, evm_27.TU.AmTr_v1.0_scaffold00010.203, evm_27.TU.AmTr_v1.0_scaffold00010.228, evm_27.TU.AmTr_v1.0_scaffold00010.242, evm_27.TU.AmTr_v1.0_scaffold00010.288, evm_27.TU.AmTr_v1.0_scaffold00010.292,
evm_27.TU.AmTr_v1.0_scaffold00010.347, evm_27.TU.AmTr_v1.0_scaffold00010.377, evm_27.TU.AmTr_v1.0_scaffold00010.524, evm_27.TU.AmTr_v1.0_scaffold00011.100, evm_27.TU.AmTr_v1.0_scaffold00011.107, evm_27.TU.AmTr_v1.0_scaffold00011.14, evm_27.TU.AmTr_v1.0_scaffold00011.16, evm_27.TU.AmTr_v1.0_scaffold00011.169, evm_27.TU.AmTr_v1.0_scaffold00011.184, evm_27.TU.AmTr_v1.0_scaffold00011.211, evm_27.TU.AmTr_v1.0_scaffold00011.220, evm_27.TU.AmTr_v1.0_scaffold00011.231, evm_27.TU.AmTr_v1.0_scaffold00011.63, evm_27.TU.AmTr_v1.0_scaffold00012.127, evm_27.TU.AmTr_v1.0_scaffold00012.173, evm_27.TU.AmTr_v1.0_scaffold00012.227, evm_27.TU.AmTr_v1.0_scaffold00012.236, evm_27.TU.AmTr_v1.0_scaffold00012.238, evm_27.TU.AmTr_v1.0_scaffold00012.275, evm_27.TU.AmTr_v1.0_scaffold00012.276, evm_27.TU.AmTr_v1.0_scaffold00012.277, evm_27.TU.AmTr_v1.0_scaffold00012.280, evm_27.TU.AmTr_v1.0_scaffold00012.293, evm_27.TU.AmTr_v1.0_scaffold00012.355, evm_27.TU.AmTr_v1.0_scaffold00012.37,
evm_27.TU.AmTr_v1.0_scaffold00012.373, evm_27.TU.AmTr_v1.0_scaffold00012.39, evm_27.TU.AmTr_v1.0_scaffold00012.6, evm_27.TU.AmTr_v1.0_scaffold00012.77, evm_27.TU.AmTr_v1.0_scaffold00012.78, evm_27.TU.AmTr_v1.0_scaffold00012.79, evm_27.TU.AmTr_v1.0_scaffold00012.85, evm_27.TU.AmTr_v1.0_scaffold00012.88, evm_27.TU.AmTr_v1.0_scaffold00013.101, evm_27.TU.AmTr_v1.0_scaffold00013.161, evm_27.TU.AmTr_v1.0_scaffold00013.165, evm_27.TU.AmTr_v1.0_scaffold00013.200, evm_27.TU.AmTr_v1.0_scaffold00013.226, evm_27.TU.AmTr_v1.0_scaffold00013.228, evm_27.TU.AmTr_v1.0_scaffold00013.239, evm_27.TU.AmTr_v1.0_scaffold00013.98, evm_27.TU.AmTr_v1.0_scaffold00014.103, evm_27.TU.AmTr_v1.0_scaffold00014.125, evm_27.TU.AmTr_v1.0_scaffold00014.127, evm_27.TU.AmTr_v1.0_scaffold00014.13, evm_27.TU.AmTr_v1.0_scaffold00014.132, evm_27.TU.AmTr_v1.0_scaffold00014.2, evm_27.TU.AmTr_v1.0_scaffold00014.31, evm_27.TU.AmTr_v1.0_scaffold00014.36, evm_27.TU.AmTr_v1.0_scaffold00014.70,
evm_27.TU.AmTr_v1.0_scaffold00014.89, evm_27.TU.AmTr_v1.0_scaffold00014.90, evm_27.TU.AmTr_v1.0_scaffold00014.93, evm_27.TU.AmTr_v1.0_scaffold00015.105, evm_27.TU.AmTr_v1.0_scaffold00015.73, evm_27.TU.AmTr_v1.0_scaffold00016.178, evm_27.TU.AmTr_v1.0_scaffold00016.179, evm_27.TU.AmTr_v1.0_scaffold00016.208, evm_27.TU.AmTr_v1.0_scaffold00016.226, evm_27.TU.AmTr_v1.0_scaffold00016.232, evm_27.TU.AmTr_v1.0_scaffold00016.362, evm_27.TU.AmTr_v1.0_scaffold00016.364, evm_27.TU.AmTr_v1.0_scaffold00016.366, evm_27.TU.AmTr_v1.0_scaffold00016.367, evm_27.TU.AmTr_v1.0_scaffold00016.372, evm_27.TU.AmTr_v1.0_scaffold00016.45, evm_27.TU.AmTr_v1.0_scaffold00016.52, evm_27.TU.AmTr_v1.0_scaffold00017.13, evm_27.TU.AmTr_v1.0_scaffold00017.132, evm_27.TU.AmTr_v1.0_scaffold00017.134, evm_27.TU.AmTr_v1.0_scaffold00017.145, evm_27.TU.AmTr_v1.0_scaffold00017.147, evm_27.TU.AmTr_v1.0_scaffold00017.153, evm_27.TU.AmTr_v1.0_scaffold00017.189, evm_27.TU.AmTr_v1.0_scaffold00017.256,
evm_27.TU.AmTr_v1.0_scaffold00017.261, evm_27.TU.AmTr_v1.0_scaffold00017.262, evm_27.TU.AmTr_v1.0_scaffold00017.266, evm_27.TU.AmTr_v1.0_scaffold00017.267, evm_27.TU.AmTr_v1.0_scaffold00017.270, evm_27.TU.AmTr_v1.0_scaffold00017.272, evm_27.TU.AmTr_v1.0_scaffold00017.279, evm_27.TU.AmTr_v1.0_scaffold00017.292, evm_27.TU.AmTr_v1.0_scaffold00017.76, evm_27.TU.AmTr_v1.0_scaffold00018.108, evm_27.TU.AmTr_v1.0_scaffold00018.130, evm_27.TU.AmTr_v1.0_scaffold00018.135, evm_27.TU.AmTr_v1.0_scaffold00018.154, evm_27.TU.AmTr_v1.0_scaffold00018.158, evm_27.TU.AmTr_v1.0_scaffold00018.173, evm_27.TU.AmTr_v1.0_scaffold00018.174, evm_27.TU.AmTr_v1.0_scaffold00018.6, evm_27.TU.AmTr_v1.0_scaffold00018.86, evm_27.TU.AmTr_v1.0_scaffold00019.142, evm_27.TU.AmTr_v1.0_scaffold00019.155, evm_27.TU.AmTr_v1.0_scaffold00019.213, evm_27.TU.AmTr_v1.0_scaffold00019.214, evm_27.TU.AmTr_v1.0_scaffold00019.233, evm_27.TU.AmTr_v1.0_scaffold00019.265, evm_27.TU.AmTr_v1.0_scaffold00019.266,
evm_27.TU.AmTr_v1.0_scaffold00019.274, evm_27.TU.AmTr_v1.0_scaffold00019.289, evm_27.TU.AmTr_v1.0_scaffold00019.347, evm_27.TU.AmTr_v1.0_scaffold00019.382, evm_27.TU.AmTr_v1.0_scaffold00019.391, evm_27.TU.AmTr_v1.0_scaffold00019.438, evm_27.TU.AmTr_v1.0_scaffold00019.439, evm_27.TU.AmTr_v1.0_scaffold00020.109, evm_27.TU.AmTr_v1.0_scaffold00020.126, evm_27.TU.AmTr_v1.0_scaffold00020.44, evm_27.TU.AmTr_v1.0_scaffold00020.74, evm_27.TU.AmTr_v1.0_scaffold00021.127, evm_27.TU.AmTr_v1.0_scaffold00021.173, evm_27.TU.AmTr_v1.0_scaffold00021.175, evm_27.TU.AmTr_v1.0_scaffold00021.181, evm_27.TU.AmTr_v1.0_scaffold00021.183, evm_27.TU.AmTr_v1.0_scaffold00021.242, evm_27.TU.AmTr_v1.0_scaffold00021.260, evm_27.TU.AmTr_v1.0_scaffold00021.279, evm_27.TU.AmTr_v1.0_scaffold00021.30, evm_27.TU.AmTr_v1.0_scaffold00021.38, evm_27.TU.AmTr_v1.0_scaffold00021.65, evm_27.TU.AmTr_v1.0_scaffold00021.81, evm_27.TU.AmTr_v1.0_scaffold00022.115, evm_27.TU.AmTr_v1.0_scaffold00022.126,
evm_27.TU.AmTr_v1.0_scaffold00022.129, evm_27.TU.AmTr_v1.0_scaffold00022.13, evm_27.TU.AmTr_v1.0_scaffold00022.141, evm_27.TU.AmTr_v1.0_scaffold00022.269, evm_27.TU.AmTr_v1.0_scaffold00022.292, evm_27.TU.AmTr_v1.0_scaffold00022.327, evm_27.TU.AmTr_v1.0_scaffold00022.340, evm_27.TU.AmTr_v1.0_scaffold00022.346, evm_27.TU.AmTr_v1.0_scaffold00022.366, evm_27.TU.AmTr_v1.0_scaffold00022.367, evm_27.TU.AmTr_v1.0_scaffold00022.60, evm_27.TU.AmTr_v1.0_scaffold00022.81, evm_27.TU.AmTr_v1.0_scaffold00023.101, evm_27.TU.AmTr_v1.0_scaffold00023.118, evm_27.TU.AmTr_v1.0_scaffold00023.154, evm_27.TU.AmTr_v1.0_scaffold00023.206, evm_27.TU.AmTr_v1.0_scaffold00023.208, evm_27.TU.AmTr_v1.0_scaffold00023.51, evm_27.TU.AmTr_v1.0_scaffold00023.86, evm_27.TU.AmTr_v1.0_scaffold00023.89, evm_27.TU.AmTr_v1.0_scaffold00024.102, evm_27.TU.AmTr_v1.0_scaffold00024.147, evm_27.TU.AmTr_v1.0_scaffold00024.170, evm_27.TU.AmTr_v1.0_scaffold00024.192, evm_27.TU.AmTr_v1.0_scaffold00024.210,
evm_27.TU.AmTr_v1.0_scaffold00024.268, evm_27.TU.AmTr_v1.0_scaffold00024.274, evm_27.TU.AmTr_v1.0_scaffold00024.290, evm_27.TU.AmTr_v1.0_scaffold00024.297, evm_27.TU.AmTr_v1.0_scaffold00024.321, evm_27.TU.AmTr_v1.0_scaffold00024.335, evm_27.TU.AmTr_v1.0_scaffold00024.339, evm_27.TU.AmTr_v1.0_scaffold00024.344, evm_27.TU.AmTr_v1.0_scaffold00024.356, evm_27.TU.AmTr_v1.0_scaffold00024.72, evm_27.TU.AmTr_v1.0_scaffold00024.87, evm_27.TU.AmTr_v1.0_scaffold00024.91, evm_27.TU.AmTr_v1.0_scaffold00025.11, evm_27.TU.AmTr_v1.0_scaffold00025.129, evm_27.TU.AmTr_v1.0_scaffold00025.141, evm_27.TU.AmTr_v1.0_scaffold00025.167, evm_27.TU.AmTr_v1.0_scaffold00025.252, evm_27.TU.AmTr_v1.0_scaffold00025.267, evm_27.TU.AmTr_v1.0_scaffold00025.280, evm_27.TU.AmTr_v1.0_scaffold00025.30, evm_27.TU.AmTr_v1.0_scaffold00025.323, evm_27.TU.AmTr_v1.0_scaffold00025.332, evm_27.TU.AmTr_v1.0_scaffold00025.357, evm_27.TU.AmTr_v1.0_scaffold00025.40, evm_27.TU.AmTr_v1.0_scaffold00025.409,
evm_27.TU.AmTr_v1.0_scaffold00025.41, evm_27.TU.AmTr_v1.0_scaffold00025.46, evm_27.TU.AmTr_v1.0_scaffold00025.55, evm_27.TU.AmTr_v1.0_scaffold00025.59, evm_27.TU.AmTr_v1.0_scaffold00025.72, evm_27.TU.AmTr_v1.0_scaffold00025.96, evm_27.TU.AmTr_v1.0_scaffold00026.105, evm_27.TU.AmTr_v1.0_scaffold00026.11, evm_27.TU.AmTr_v1.0_scaffold00026.57, evm_27.TU.AmTr_v1.0_scaffold00026.72, evm_27.TU.AmTr_v1.0_scaffold00026.79, evm_27.TU.AmTr_v1.0_scaffold00027.141, evm_27.TU.AmTr_v1.0_scaffold00027.20, evm_27.TU.AmTr_v1.0_scaffold00027.32, evm_27.TU.AmTr_v1.0_scaffold00027.66, evm_27.TU.AmTr_v1.0_scaffold00027.98, evm_27.TU.AmTr_v1.0_scaffold00028.112, evm_27.TU.AmTr_v1.0_scaffold00028.113, evm_27.TU.AmTr_v1.0_scaffold00028.117, evm_27.TU.AmTr_v1.0_scaffold00028.123, evm_27.TU.AmTr_v1.0_scaffold00028.135, evm_27.TU.AmTr_v1.0_scaffold00028.3, evm_27.TU.AmTr_v1.0_scaffold00028.34, evm_27.TU.AmTr_v1.0_scaffold00028.39, evm_27.TU.AmTr_v1.0_scaffold00028.48,
evm_27.TU.AmTr_v1.0_scaffold00028.53, evm_27.TU.AmTr_v1.0_scaffold00028.56, evm_27.TU.AmTr_v1.0_scaffold00028.57, evm_27.TU.AmTr_v1.0_scaffold00028.93, evm_27.TU.AmTr_v1.0_scaffold00029.152, evm_27.TU.AmTr_v1.0_scaffold00029.254, evm_27.TU.AmTr_v1.0_scaffold00029.28, evm_27.TU.AmTr_v1.0_scaffold00029.344, evm_27.TU.AmTr_v1.0_scaffold00029.355, evm_27.TU.AmTr_v1.0_scaffold00029.360, evm_27.TU.AmTr_v1.0_scaffold00029.371, evm_27.TU.AmTr_v1.0_scaffold00029.401, evm_27.TU.AmTr_v1.0_scaffold00029.405, evm_27.TU.AmTr_v1.0_scaffold00029.440, evm_27.TU.AmTr_v1.0_scaffold00029.441, evm_27.TU.AmTr_v1.0_scaffold00029.443, evm_27.TU.AmTr_v1.0_scaffold00029.447, evm_27.TU.AmTr_v1.0_scaffold00029.55, evm_27.TU.AmTr_v1.0_scaffold00029.66, evm_27.TU.AmTr_v1.0_scaffold00029.84, evm_27.TU.AmTr_v1.0_scaffold00030.102, evm_27.TU.AmTr_v1.0_scaffold00030.118, evm_27.TU.AmTr_v1.0_scaffold00030.213, evm_27.TU.AmTr_v1.0_scaffold00030.38, evm_27.TU.AmTr_v1.0_scaffold00030.5,
evm_27.TU.AmTr_v1.0_scaffold00031.101, evm_27.TU.AmTr_v1.0_scaffold00031.103, evm_27.TU.AmTr_v1.0_scaffold00031.111, evm_27.TU.AmTr_v1.0_scaffold00031.34, evm_27.TU.AmTr_v1.0_scaffold00031.46, evm_27.TU.AmTr_v1.0_scaffold00031.47, evm_27.TU.AmTr_v1.0_scaffold00031.58, evm_27.TU.AmTr_v1.0_scaffold00031.65, evm_27.TU.AmTr_v1.0_scaffold00031.71, evm_27.TU.AmTr_v1.0_scaffold00031.76, evm_27.TU.AmTr_v1.0_scaffold00031.80, evm_27.TU.AmTr_v1.0_scaffold00031.86, evm_27.TU.AmTr_v1.0_scaffold00032.160, evm_27.TU.AmTr_v1.0_scaffold00032.161, evm_27.TU.AmTr_v1.0_scaffold00032.162, evm_27.TU.AmTr_v1.0_scaffold00032.193, evm_27.TU.AmTr_v1.0_scaffold00032.199, evm_27.TU.AmTr_v1.0_scaffold00032.201, evm_27.TU.AmTr_v1.0_scaffold00032.213, evm_27.TU.AmTr_v1.0_scaffold00032.226, evm_27.TU.AmTr_v1.0_scaffold00032.242, evm_27.TU.AmTr_v1.0_scaffold00032.244, evm_27.TU.AmTr_v1.0_scaffold00032.245, evm_27.TU.AmTr_v1.0_scaffold00032.25, evm_27.TU.AmTr_v1.0_scaffold00032.273,
evm_27.TU.AmTr_v1.0_scaffold00032.279, evm_27.TU.AmTr_v1.0_scaffold00032.34, evm_27.TU.AmTr_v1.0_scaffold00032.90, evm_27.TU.AmTr_v1.0_scaffold00033.107, evm_27.TU.AmTr_v1.0_scaffold00033.125, evm_27.TU.AmTr_v1.0_scaffold00033.197, evm_27.TU.AmTr_v1.0_scaffold00033.200, evm_27.TU.AmTr_v1.0_scaffold00033.221, evm_27.TU.AmTr_v1.0_scaffold00033.222, evm_27.TU.AmTr_v1.0_scaffold00033.237, evm_27.TU.AmTr_v1.0_scaffold00033.248, evm_27.TU.AmTr_v1.0_scaffold00033.29, evm_27.TU.AmTr_v1.0_scaffold00033.30, evm_27.TU.AmTr_v1.0_scaffold00033.62, evm_27.TU.AmTr_v1.0_scaffold00033.79, evm_27.TU.AmTr_v1.0_scaffold00034.100, evm_27.TU.AmTr_v1.0_scaffold00034.102, evm_27.TU.AmTr_v1.0_scaffold00034.11, evm_27.TU.AmTr_v1.0_scaffold00034.16, evm_27.TU.AmTr_v1.0_scaffold00034.23, evm_27.TU.AmTr_v1.0_scaffold00034.3, evm_27.TU.AmTr_v1.0_scaffold00034.36, evm_27.TU.AmTr_v1.0_scaffold00034.4, evm_27.TU.AmTr_v1.0_scaffold00035.18, evm_27.TU.AmTr_v1.0_scaffold00035.40,
evm_27.TU.AmTr_v1.0_scaffold00035.57, evm_27.TU.AmTr_v1.0_scaffold00036.125, evm_27.TU.AmTr_v1.0_scaffold00036.158, evm_27.TU.AmTr_v1.0_scaffold00036.187, evm_27.TU.AmTr_v1.0_scaffold00036.2, evm_27.TU.AmTr_v1.0_scaffold00036.5, evm_27.TU.AmTr_v1.0_scaffold00036.70, evm_27.TU.AmTr_v1.0_scaffold00036.8, evm_27.TU.AmTr_v1.0_scaffold00036.83, evm_27.TU.AmTr_v1.0_scaffold00036.87, evm_27.TU.AmTr_v1.0_scaffold00036.94, evm_27.TU.AmTr_v1.0_scaffold00037.36, evm_27.TU.AmTr_v1.0_scaffold00037.38, evm_27.TU.AmTr_v1.0_scaffold00037.48, evm_27.TU.AmTr_v1.0_scaffold00037.55, evm_27.TU.AmTr_v1.0_scaffold00037.58, evm_27.TU.AmTr_v1.0_scaffold00037.60, evm_27.TU.AmTr_v1.0_scaffold00037.66, evm_27.TU.AmTr_v1.0_scaffold00037.85, evm_27.TU.AmTr_v1.0_scaffold00038.112, evm_27.TU.AmTr_v1.0_scaffold00038.121, evm_27.TU.AmTr_v1.0_scaffold00038.139, evm_27.TU.AmTr_v1.0_scaffold00038.16, evm_27.TU.AmTr_v1.0_scaffold00038.174, evm_27.TU.AmTr_v1.0_scaffold00038.181,
evm_27.TU.AmTr_v1.0_scaffold00038.220, evm_27.TU.AmTr_v1.0_scaffold00038.54, evm_27.TU.AmTr_v1.0_scaffold00038.56, evm_27.TU.AmTr_v1.0_scaffold00038.59, evm_27.TU.AmTr_v1.0_scaffold00039.108, evm_27.TU.AmTr_v1.0_scaffold00039.134, evm_27.TU.AmTr_v1.0_scaffold00039.143, evm_27.TU.AmTr_v1.0_scaffold00039.204, evm_27.TU.AmTr_v1.0_scaffold00039.227, evm_27.TU.AmTr_v1.0_scaffold00039.41, evm_27.TU.AmTr_v1.0_scaffold00039.42, evm_27.TU.AmTr_v1.0_scaffold00039.47, evm_27.TU.AmTr_v1.0_scaffold00039.99, evm_27.TU.AmTr_v1.0_scaffold00040.104, evm_27.TU.AmTr_v1.0_scaffold00040.11, evm_27.TU.AmTr_v1.0_scaffold00040.113, evm_27.TU.AmTr_v1.0_scaffold00040.119, evm_27.TU.AmTr_v1.0_scaffold00040.12, evm_27.TU.AmTr_v1.0_scaffold00040.125, evm_27.TU.AmTr_v1.0_scaffold00040.196, evm_27.TU.AmTr_v1.0_scaffold00040.228, evm_27.TU.AmTr_v1.0_scaffold00040.254, evm_27.TU.AmTr_v1.0_scaffold00040.259, evm_27.TU.AmTr_v1.0_scaffold00040.272, evm_27.TU.AmTr_v1.0_scaffold00040.298,
evm_27.TU.AmTr_v1.0_scaffold00040.302, evm_27.TU.AmTr_v1.0_scaffold00040.33, evm_27.TU.AmTr_v1.0_scaffold00040.48, evm_27.TU.AmTr_v1.0_scaffold00040.61, evm_27.TU.AmTr_v1.0_scaffold00040.67, evm_27.TU.AmTr_v1.0_scaffold00040.72, evm_27.TU.AmTr_v1.0_scaffold00041.10, evm_27.TU.AmTr_v1.0_scaffold00041.154, evm_27.TU.AmTr_v1.0_scaffold00041.164, evm_27.TU.AmTr_v1.0_scaffold00041.204, evm_27.TU.AmTr_v1.0_scaffold00041.273, evm_27.TU.AmTr_v1.0_scaffold00041.42, evm_27.TU.AmTr_v1.0_scaffold00041.5, evm_27.TU.AmTr_v1.0_scaffold00041.89, evm_27.TU.AmTr_v1.0_scaffold00041.9, evm_27.TU.AmTr_v1.0_scaffold00041.97, evm_27.TU.AmTr_v1.0_scaffold00042.13, evm_27.TU.AmTr_v1.0_scaffold00042.6, evm_27.TU.AmTr_v1.0_scaffold00042.76, evm_27.TU.AmTr_v1.0_scaffold00043.11, evm_27.TU.AmTr_v1.0_scaffold00043.14, evm_27.TU.AmTr_v1.0_scaffold00043.2, evm_27.TU.AmTr_v1.0_scaffold00043.38, evm_27.TU.AmTr_v1.0_scaffold00043.47, evm_27.TU.AmTr_v1.0_scaffold00043.49

Regulon: evm_27.TU.AmTr_v1.0_scaffold00111.88 targets
